# Arginine biosynthesis - Pseudoalteromonas rubra
KEGG pathway prr00220
Organism: Pseudoalteromonas rubra (Prokaryotes > Bacteria > other Gammaproteobacteria > Pseudoalteromonas)
Derived from the reference map by orthology, which does not show that the pathway is active here.
Class: Metabolism > Amino acid metabolism

[Ornithine biosynthesis, glutamate => ornithine (module M00028, complete in this genome)]
Step 1: L-Glutamate => N-Acetyl-L-glutamate. Acetyl-CoA + L-Glutamate <=> CoA + N-Acetyl-L-glutamate (R00259, EC 2.3.1.1). Catalysed by argininosuccinate lyase / amino-acid N-acetyltransferase: AT705_14460.
Step 2: N-Acetyl-L-glutamate => N-Acetyl-L-glutamate 5-phosphate. ATP + N-Acetyl-L-glutamate <=> ADP + N-Acetyl-L-glutamate 5-phosphate (R02649, EC 2.7.2.8). Catalysed by acetylglutamate kinase: AT705_14445.
Step 3: N-Acetyl-L-glutamate 5-phosphate => N-Acetyl-L-glutamate 5-semialdehyde. N-Acetyl-L-glutamate 5-semialdehyde + Orthophosphate + NADP+ <=> N-Acetyl-L-glutamate 5-phosphate + NADPH + H+ (R03443, EC 1.2.1.38). Catalysed by N-acetyl-gamma-glutamyl-phosphate reductase: AT705_14440.
Step 4: N-Acetyl-L-glutamate 5-semialdehyde => N-Acetylornithine. N-Acetylornithine + 2-Oxoglutarate <=> N-Acetyl-L-glutamate 5-semialdehyde + L-Glutamate (R02283, EC 2.6.1.11). Catalysed by acetylornithine/N-succinyldiaminopimelate aminotransferase: AT705_13170, AT705_21720.
Step 5: N-Acetylornithine => L-Ornithine. N-Acetylornithine + H2O <=> Acetate + L-Ornithine (R00669, EC 3.5.1.16). Catalysed by acetylornithine deacetylase: AT705_14435.

[Arginine biosynthesis, ornithine => arginine (module M00844, complete in this genome)]
Step 1: Carbamoyl phosphate + L-Ornithine => L-Citrulline. Carbamoyl phosphate + L-Ornithine <=> Orthophosphate + L-Citrulline (R01398, EC 2.1.3.3). Catalysed by ornithine carbamoyltransferase: AT705_14450.
Step 2: L-Citrulline + L-Aspartate => N-(L-Arginino)succinate. ATP + L-Citrulline + L-Aspartate <=> AMP + Diphosphate + N-(L-Arginino)succinate (R01954, EC 6.3.4.5). Catalysed by argininosuccinate synthase: AT705_14455.
Step 3: N-(L-Arginino)succinate => L-Arginine + Fumarate. N-(L-Arginino)succinate <=> Fumarate + L-Arginine (R01086, EC 4.3.2.1). Catalysed by argininosuccinate lyase / amino-acid N-acetyltransferase: AT705_14460.

[Ornithine-ammonia cycle (module M00978, partly present)]
Step 1: Ammonia => L-Glutamine. ATP + L-Glutamate + Ammonia <=> ADP + Orthophosphate + L-Glutamine (R00253, EC 6.3.1.2). Catalysed by glutamine synthetase: glnA (AT705_12810).
Step 2: L-Glutamine => Carbamoyl phosphate. 2 ATP + L-Glutamine + HCO3- + H2O <=> 2 ADP + Orthophosphate + L-Glutamate + Carbamoyl phosphate (R00575, EC 6.3.5.5). Catalysed by carbamoyl-phosphate synthase large subunit: carB (AT705_02060); carbamoyl-phosphate synthase small subunit: AT705_02055.
Step 3: Carbamoyl phosphate => L-Citrulline. Reaction R01398 (AT705_14450), as in step 1 of module M00844.
Step 4: L-Citrulline => N-(L-Arginino)succinate. Reaction R01954 (AT705_14455), as in step 2 of module M00844.
Step 5: N-(L-Arginino)succinate => L-Arginine. Reaction R01086 (AT705_14460), as in step 3 of module M00844.
Step 6: L-Arginine => CO2 + Ammonia. Reaction R13308. No gene is listed for this step.

[Further reactions]
* N-Acetyl-L-citrulline => L-Citrulline. N-Acetyl-L-citrulline + H2O <=> Acetate + L-Citrulline (R09107, EC 3.5.1.16). Catalysed by acetylornithine deacetylase: AT705_14435.
* L-Glutamate <=> Ammonia. L-Glutamate + NAD+ + H2O <=> 2-Oxoglutarate + Ammonia + NADH + H+ (R00243, EC 1.4.1.2). Catalysed by glutamate dehydrogenase: AT705_01920.
* L-Glutamine => Ammonia. L-Glutamine + H2O <=> L-Glutamate + Ammonia (R00256, EC 3.5.1.2, 6.3.5.5). Catalysed by glutaminase: AT705_15595; carbamoyl-phosphate synthase large subunit: carB; carbamoyl-phosphate synthase small subunit: AT705_02055.
* 2-Oxoglutarate => L-Glutamate. L-Alanine + 2-Oxoglutarate <=> Pyruvate + L-Glutamate (R00258, EC 2.6.1.2). Catalysed by alanine-synthesizing transaminase: AT705_04540.
* 2-Oxoglutarate => L-Glutamate. L-Aspartate + 2-Oxoglutarate <=> Oxaloacetate + L-Glutamate (R00355, EC 2.6.1.1). Catalysed by aspartate aminotransferase: AT705_06175.

[Modules complete in this genome]
* Ornithine biosynthesis, glutamate => ornithine (M00028)
* Arginine biosynthesis, ornithine => arginine (M00844)
